Organism: Amborella trichopoda
Source: MapMan bin assignment (PLAZA 5.0)

Genes assigned to this bin (1):
- ATR0697G108

MapMan bin: Amino acid metabolism > degradation > gamma-aminobutyrate (GABA) > succinate formation > NAD-dependent succinic semialdehyde dehydrogenase
Identifier: 4.2.2.2.1
Parent bin: Amino acid metabolism > degradation > gamma-aminobutyrate (GABA) > succinate formation
